MapMan bin: Cellular respiration > tricarboxylic acid cycle > succinate dehydrogenase complex > components
Species: Citrus clementina
Database: MapMan bin assignment (PLAZA 5.0)
Identifier: 2.3.6.1
Parent bin: Cellular respiration > tricarboxylic acid cycle > succinate dehydrogenase complex
Child terms with annotated genes: Cellular respiration > tricarboxylic acid cycle > succinate dehydrogenase complex > components > flavoprotein component SDH1 (1); Cellular respiration > tricarboxylic acid cycle > succinate dehydrogenase complex > components > iron-sulphur component SDH2 (2); Cellular respiration > tricarboxylic acid cycle > succinate dehydrogenase complex > components > component SDH5 (1); Cellular respiration > tricarboxylic acid cycle > succinate dehydrogenase complex > components > component SDH6 (1); Cellular respiration > tricarboxylic acid cycle > succinate dehydrogenase complex > components > component SDH7 (1)

Cellular respiration > tricarboxylic acid cycle > succinate dehydrogenase complex > components > flavoprotein component SDH1 (1):
LOC18037058

Cellular respiration > tricarboxylic acid cycle > succinate dehydrogenase complex > components > iron-sulphur component SDH2 (2):
- LOC18037039 (succinate dehydrogenase [ubiquinone] iron-sulfur subunit 3, mitochondrial)
- LOC18053611 (succinate dehydrogenase [ubiquinone] iron-sulfur subunit 2, mitochondrial)

Cellular respiration > tricarboxylic acid cycle > succinate dehydrogenase complex > components > component SDH5 (1):
- LOC18042274 (succinate dehydrogenase subunit 5, mitochondrial)

Cellular respiration > tricarboxylic acid cycle > succinate dehydrogenase complex > components > component SDH6 (1):
LOC18034875

Cellular respiration > tricarboxylic acid cycle > succinate dehydrogenase complex > components > component SDH7 (1):
- LOC18047046 (succinate dehydrogenase subunit 7A, mitochondrial)
